Oxidoreductases: oxidizing metal ions (EC 1.16) in the metabolic network seed_Opt83333_1 of Escherichia coli (strain K12)

- Fe(II):oxygen oxidoreductase (rxn00056): 4 Fe(2+) + 4 H(+) + O2 <=> 4 Fe(3+) + 2 H2O [cytoplasm]. Genes: peg.798. EC 1.16.3.1
